Organism: Fusobacterium ulcerans 12-1B. Proteins placed by automatic annotation (unreviewed entries).

Sub-pathway: acetate and pyruvate from L-glutamate
Step 1 of 4: methylaspartate mutase (EC 5.4.99.1). Genes: glmE (HMPREF0402_00539, H1PQ46), glmS (HMPREF0402_00541, H1PQ48)
  (2S,3S)-3-methyl-L-aspartate = L-glutamate [RHEA:12857]
Step 2 of 4: methylaspartate ammonia-lyase (EC 4.3.1.2). Genes: HMPREF0402_00538 (H1PQ45)
  (2S,3S)-3-methyl-L-aspartate = mesaconate + NH4(+) [RHEA:12829]

Pathway: L-glutamate degradation via mesaconate pathway (amino-acid degradation) in Fusobacterium ulcerans 12-1B.
